Serotonin biosynthesis in Himantopus himantopus

Class: Aromatic compound metabolism. Proteins placed by automatic annotation (unreviewed entries).

Sub-pathway: serotonin from L-tryptophan
Step 1 of 2: tryptophan 5-monooxygenase (EC 1.14.16.4). Genes: Tph2 (HIMHIM_R06246, A0A7L1L357), Tph1 (HIMHIM_R03751, A0A7L1LMC0)
  (6R)-L-erythro-5,6,7,8-tetrahydrobiopterin + L-tryptophan + O2 = 5-hydroxy-L-tryptophan + (4aS,6R)-4a-hydroxy-L-erythro-5,6,7,8-tetrahydrobiopterin [RHEA:16709]
